Glycolysis / Gluconeogenesis - Gossypium arboreum (tree cotton)
KEGG pathway gab00010
Organism: Gossypium arboreum (tree cotton) (Eukaryotes > Plants > Eudicots > Mallow family)
Genes are placed on KEGG's reference pathway by orthology. The organism may not use every step.
Class: Metabolism > Carbohydrate metabolism

Glycolysis is the process of converting glucose into pyruvate and generating small amounts of ATP (energy) and NADH (reducing power). It is a central pathway that produces important precursor metabolites: six-carbon compounds of glucose-6P and fructose-6P and three-carbon compounds of glycerone-P, glyceraldehyde-3P, glycerate-3P, phosphoenolpyruvate, and pyruvate. Acetyl-CoA, another important precursor metabolite, is produced by oxidative decarboxylation of pyruvate. When the enzyme genes of this pathway are examined in completely sequenced genomes, the reaction steps of three-carbon compounds from glycerone-P to pyruvate form a conserved core module, which is found in almost all organisms and which sometimes contains operon structures in bacterial genomes. Gluconeogenesis is a synthesis pathway of glucose from noncarbohydrate precursors. It is essentially a reversal of glycolysis with minor variations of alternative paths.

## Glycolysis (Embden-Meyerhof pathway), glucose => pyruvate (module M00001, complete in this genome)
(1) alpha-D-Glucose => alpha-D-Glucose 6-phosphate. ATP + alpha-D-Glucose <=> ADP + alpha-D-Glucose 6-phosphate (R01786, EC 2.7.1.1). Catalysed by hexokinase: 108479049, 108488784, 108489843, 108486157, 108454357, 108458241, 108463991, 108452478.
(2) alpha-D-Glucose 6-phosphate <=> D-Fructose 6-phosphate (R13199, EC 5.3.1.9). Catalysed by glucose-6-phosphate isomerase: 108483068, 108489870, 108486643.
(3) D-Fructose 6-phosphate => D-Fructose 1,6-bisphosphate. ATP + D-Fructose 6-phosphate <=> ADP + D-Fructose 1,6-bisphosphate (R00756, EC 2.7.1.11). Catalysed by 6-phosphofructokinase 1: 108466449, 108485440, 108486422, 108486656, 108461379, 108462462, 108459956, 108453724.
(4) D-Fructose 1,6-bisphosphate <=> Glycerone phosphate + D-Glyceraldehyde 3-phosphate (R01068, EC 4.1.2.13). Catalysed by fructose-bisphosphate aldolase, class I: 108479225, 108466722, 108461375, 108453781, 108460443, 108463075, 108464159, 108453493.
(5) Glycerone phosphate <=> D-Glyceraldehyde 3-phosphate. D-Glyceraldehyde 3-phosphate <=> Glycerone phosphate (R01015, EC 5.3.1.1). Catalysed by triosephosphate isomerase (TIM): 108483046, 108466922, 108469060, 108461390, 108449994, 108457660.
(6) D-Glyceraldehyde 3-phosphate <=> 3-Phospho-D-glyceroyl phosphate. D-Glyceraldehyde 3-phosphate + Orthophosphate + NAD+ <=> 3-Phospho-D-glyceroyl phosphate + NADH + H+ (R01061, EC 1.2.1.12). Catalysed by glyceraldehyde 3-phosphate dehydrogenase (phosphorylating): 108474213, 108476285, 108479997, 108456798, 108460495, 108461597, 108464383, 108463768, 108453754.
(7) 3-Phospho-D-glyceroyl phosphate <=> 3-Phospho-D-glycerate. ATP + 3-Phospho-D-glycerate <=> ADP + 3-Phospho-D-glyceroyl phosphate (R01512, EC 2.7.2.3). Catalysed by phosphoglycerate kinase: 108467085, 108467103, 108450419.
(8) 3-Phospho-D-glycerate <=> 2-Phospho-D-glycerate. 2-Phospho-D-glycerate <=> 3-Phospho-D-glycerate (R01518, EC 5.4.2.11, 5.4.2.12). Catalysed by 2,3-bisphosphoglycerate-dependent phosphoglycerate mutase: 108483979, 108469931; 2,3-bisphosphoglycerate-independent phosphoglycerate mutase: 108476273, 108488716, 108463902; 2,3-bisphosphoglycerate-dependent phosphoglycerate mutase: 108472447.
(9) 2-Phospho-D-glycerate <=> Phosphoenolpyruvate. 2-Phospho-D-glycerate <=> Phosphoenolpyruvate + H2O (R00658, EC 4.2.1.11). Catalysed by enolase 1/2/3: 108467171, 108473985, 108484057, 108449952, 108454026, 108459500.
(10) Phosphoenolpyruvate => Pyruvate. ATP + Pyruvate <=> ADP + Phosphoenolpyruvate (R00200, EC 2.7.1.40). Catalysed by pyruvate kinase: 108489203, 108467225, 108479706, 108467328, 108483291, 108479614, 108483486, 108467275, 108468526, 108452889, 108476035, 108486893, 108450079, 108454492, 108461653, 108453232, 108464503.

## Gluconeogenesis, oxaloacetate => fructose-6P (module M00003, complete in this genome)
(1) Oxaloacetate => Phosphoenolpyruvate. ATP + Oxaloacetate <=> ADP + Phosphoenolpyruvate + CO2 (R00341, EC 4.1.1.49). Catalysed by phosphoenolpyruvate carboxykinase (ATP): 108466979, 108477269, 108472905.
(2) Phosphoenolpyruvate <=> 2-Phospho-D-glycerate. Reaction R00658 (108467171, 108473985, 108484057, 108449952, 108454026, 108459500), as in step 9 of module M00001.
(3) 2-Phospho-D-glycerate <=> 3-Phospho-D-glycerate. Reaction R01518 (108483979, 108469931, 108476273, 108488716, 108463902, 108472447), as in step 8 of module M00001.
(4) 3-Phospho-D-glycerate <=> 3-Phospho-D-glyceroyl phosphate. Reaction R01512 (108467085, 108467103, 108450419), as in step 7 of module M00001.
(5) 3-Phospho-D-glyceroyl phosphate <=> D-Glyceraldehyde 3-phosphate. Reaction R01061 (108474213, 108476285, 108479997, 108456798, 108460495, 108461597, 108464383, 108463768, 108453754), as in step 6 of module M00001.
(6) D-Glyceraldehyde 3-phosphate <=> Glycerone phosphate. Reaction R01015 (108483046, 108466922, 108469060, 108461390, 108449994, 108457660), as in step 5 of module M00001.
(7) Glycerone phosphate + D-Glyceraldehyde 3-phosphate <=> D-Fructose 1,6-bisphosphate. Reaction R01068 (108479225, 108466722, 108461375, 108453781, 108460443, 108463075, 108464159, 108453493), as in step 4 of module M00001.
(8) D-Fructose 1,6-bisphosphate => D-Fructose 6-phosphate. D-Fructose 1,6-bisphosphate + H2O <=> D-Fructose 6-phosphate + Orthophosphate (R00762, EC 3.1.3.11). Catalysed by fructose-1,6-bisphosphatase I: 108479315, 108471229, 108487126, 108459075, 108460779, 108461510.

## Pyruvate oxidation, pyruvate => acetyl-CoA (module M00307, complete in this genome)
(1) Pyruvate + Thiamin diphosphate => 2-(alpha-Hydroxyethyl)thiamine diphosphate. Pyruvate + Thiamin diphosphate <=> 2-(alpha-Hydroxyethyl)thiamine diphosphate + CO2 (R00014, EC 1.2.4.1, 4.1.1.1). Catalysed by pyruvate dehydrogenase E1 component subunit alpha: 108476074, 108473992, 108479372, 108478101, 108450833, 108465950; pyruvate dehydrogenase E1 component subunit beta: 108480268, 108479742, 108486710, 108486733, 108457902, 108453731; pyruvate decarboxylase: 108482605, 108453699, 108453825, 108453774.
(2) 2-(alpha-Hydroxyethyl)thiamine diphosphate + Enzyme N6-(lipoyl)lysine <=> [Dihydrolipoyllysine-residue acetyltransferase] S-acetyldihydrolipoyllysine + Thiamin diphosphate (R03270, EC 1.2.4.1). Catalysed by pyruvate dehydrogenase E1 component subunit alpha: 108476074, 108473992, 108479372, 108478101, 108450833, 108465950; pyruvate dehydrogenase E1 component subunit beta: 108480268, 108479742, 108486710, 108486733, 108457902, 108453731.
(3) [Dihydrolipoyllysine-residue acetyltransferase] S-acetyldihydrolipoyllysine <=> Acetyl-CoA + Enzyme N6-(dihydrolipoyl)lysine. Acetyl-CoA + Enzyme N6-(dihydrolipoyl)lysine <=> CoA + [Dihydrolipoyllysine-residue acetyltransferase] S-acetyldihydrolipoyllysine (R02569, EC 2.3.1.12). Catalysed by pyruvate dehydrogenase E2 component (dihydrolipoyllysine-residue acetyltransferase): 108479664, 108489353, 108453149, 108457806, 108463860.
  Alternative to steps 1-3: Pyruvate => Acetyl-CoA. Pyruvate + CoA + NAD+ <=> Acetyl-CoA + CO2 + NADH + H+ (R00209, EC 1.2.1.104). Catalysed by pyruvate dehydrogenase E1 component subunit alpha: 108476074, 108473992, 108479372, 108478101, 108450833, 108465950; pyruvate dehydrogenase E1 component subunit beta: 108480268, 108479742, 108486710, 108486733, 108457902, 108453731; dihydrolipoyl dehydrogenase: 108476075, 108457062, 108456762; pyruvate dehydrogenase E2 component (dihydrolipoyllysine-residue acetyltransferase): 108479664, 108489353, 108453149, 108457806, 108463860.
(4) Enzyme N6-(dihydrolipoyl)lysine <=> Enzyme N6-(lipoyl)lysine. Enzyme N6-(dihydrolipoyl)lysine + NAD+ <=> Enzyme N6-(lipoyl)lysine + NADH + H+ (R07618, EC 1.8.1.4). Catalysed by dihydrolipoyl dehydrogenase: 108476075, 108457062, 108456762.

## Further reactions
  alpha-D-Glucose <=> beta-D-Glucose (R01602, EC 5.1.3.3). Catalysed by aldose 1-epimerase: 108457989, 108461156, 108462168, 108455587, 108455589.
  beta-D-Glucose => beta-D-Glucose 6-phosphate. ATP + beta-D-Glucose <=> ADP + beta-D-Glucose 6-phosphate (R01600, EC 2.7.1.1). Catalysed by hexokinase: 108479049, 108488784, 108489843, 108486157, 108454357, 108458241, 108463991, 108452478.
  alpha-D-Glucose 6-phosphate <=> beta-D-Glucose 6-phosphate (R02739, EC 5.1.3.15, 5.3.1.9). Catalysed by glucose-6-phosphate 1-epimerase: 108474180, 108468171, 108484633, 108471964, 108469546, 108471196, 108488525, 108450360, 108460685, 108450689; glucose-6-phosphate isomerase: 108483068, 108489870, 108486643.
  alpha-D-Glucose 6-phosphate <=> beta-D-Fructose 6-phosphate (R02740, EC 5.3.1.9). Catalysed by glucose-6-phosphate isomerase: 108483068, 108489870, 108486643.
  D-Fructose 6-phosphate <=> D-Fructose 1,6-bisphosphate. Diphosphate + D-Fructose 6-phosphate <=> Orthophosphate + D-Fructose 1,6-bisphosphate (R00764, EC 2.7.1.90). Catalysed by diphosphate-dependent phosphofructokinase: 108476125, 108486362, 108472945, 108457798.
  D-Glyceraldehyde 3-phosphate => 3-Phospho-D-glycerate. D-Glyceraldehyde 3-phosphate + NADP+ + H2O <=> 3-Phospho-D-glycerate + NADPH + H+ (R01058, EC 1.2.1.9). Catalysed by glyceraldehyde-3-phosphate dehydrogenase (NADP+): 108474129, 108484645, 108471193.
  2,3-Bisphospho-D-glycerate => 2-Phospho-D-glycerate. 2,3-Bisphospho-D-glycerate + H2O <=> 2-Phospho-D-glycerate + Orthophosphate (R09532, EC 3.1.3.80). Catalysed by multiple inositol-polyphosphate phosphatase / 2,3-bisphosphoglycerate 3-phosphatase: 108484036.
  Pyruvate <=> Phosphoenolpyruvate. ATP + Pyruvate + Orthophosphate <=> AMP + Phosphoenolpyruvate + Diphosphate (R00206, EC 2.7.9.1). Catalysed by pyruvate, orthophosphate dikinase: 108460134.
  Acetate => Acetyl-CoA. ATP + Acetate + CoA <=> AMP + Diphosphate + Acetyl-CoA (R00235, EC 6.2.1.1). Catalysed by acetyl-CoA synthetase: 108486620, 108457683; acetate/butyrate---CoA ligase: 108474880, 108489391, 108475844, 108454854.
  2-(alpha-Hydroxyethyl)thiamine diphosphate => Acetaldehyde. Acetaldehyde + Thiamin diphosphate <=> 2-(alpha-Hydroxyethyl)thiamine diphosphate (R00755, EC 4.1.1.1). Catalysed by pyruvate decarboxylase: 108482605, 108453699, 108453825, 108453774.
  Acetaldehyde <=> Acetate. Acetaldehyde + NAD+ + H2O <=> Acetate + NADH + H+ (R00710, EC 1.2.1.3). Catalysed by aldehyde dehydrogenase (NAD+): 108479632, 108470750, 108466978, 108474904, 108477187, 108452532, 108458013, 108486541, 108454985, 108465053; aldehyde dehydrogenase family 7 member A1: 108473666.
  (S)-Lactate <=> Pyruvate. (S)-Lactate + NAD+ <=> Pyruvate + NADH + H+ (R00703, EC 1.1.1.27). Catalysed by L-lactate dehydrogenase: 108467786, 108478309, 108465516.
  Ethanol <=> Acetaldehyde. Ethanol + NADP+ <=> Acetaldehyde + NADPH + H+ (R00746, EC 1.1.1.2). Catalysed by alcohol dehydrogenase (NADP+): 108460560, 108480021, 108482739, 108476403, 108462918, 108456068, 108472509, 108474545, 108459365, 108460556, 108460557, 108457895.
  Ethanol <=> Acetaldehyde. Ethanol + NAD+ <=> Acetaldehyde + NADH + H+ (R00754, EC 1.1.1.1). Catalysed by alcohol dehydrogenase: 108468814, 108476046; S-(hydroxymethyl)glutathione dehydrogenase / alcohol dehydrogenase: 108483324, 108456775, 108462287, 108486524, 108485391, 108463947, 108462286, 108467182; alcohol dehydrogenase class-P: 108473637, 108475420, 108476384, 108470699, 108460632.
  D-Glucose 1-phosphate <=> alpha-D-Glucose 6-phosphate (R00959, EC 5.4.2.2). Catalysed by phosphoglucomutase: 108483399, 108467064, 108479839.

## Compounds on the reference map, across all species
Pyruvate; Acetyl-CoA; D-Glucose; Acetate; Oxaloacetate; Thiamin diphosphate; Phosphoenolpyruvate; Acetaldehyde; D-Fructose 6-phosphate; D-Glucose 1-phosphate; Glycerone phosphate; D-Glyceraldehyde 3-phosphate; (S)-Lactate; 3-Phospho-D-glycerate; beta-D-Glucose; 3-Phospho-D-glyceroyl phosphate; alpha-D-Glucose; D-Fructose 1,6-bisphosphate; Ethanol; 2-Phospho-D-glycerate; alpha-D-Glucose 6-phosphate; 2,3-Bisphospho-D-glycerate; beta-D-Glucose 6-phosphate; Salicin; 2-(alpha-Hydroxyethyl)thiamine diphosphate; Arbutin; Arbutin 6-phosphate; Salicin 6-phosphate; Enzyme N6-(lipoyl)lysine; Enzyme N6-(dihydrolipoyl)lysine; [Dihydrolipoyllysine-residue acetyltransferase] S-acetyldihydrolipoyllysine

## Modules complete in this genome
  Glycolysis, core module involving three-carbon compounds (M00002)
  Gluconeogenesis, oxaloacetate => fructose-6P (M00003)
  Glycolysis (Embden-Meyerhof pathway), glucose => pyruvate (M00001)
  Pyruvate oxidation, pyruvate => acetyl-CoA (M00307)

## Related pathways
  Citrate cycle (TCA cycle); Pentose phosphate pathway; Starch and sucrose metabolism; Pyruvate metabolism; Propanoate metabolism; Carbon fixation by Calvin cycle
